Sp_040880_ozxu targets
Spinacia oleracea, PlantRegMap

Method: promoter scan with the factor's binding motif, no further support

Genes with the motif in their promoter (853):
Sp_070440_harq, Sp_177270_djfh, Sp_163460_kccu, Sp_154030_nsyq, Sp_067420_rmgp, Sp_014800_xsun, Sp_149060_opyo, Sp_008050_retr, Sp_209801z16569, Sp_155570_pcha, Sp_070810_ipti, Sp_135400_tmyk, Sp_103901z3766, Sp_212550_gkhf, Sp_074060_fdfx, Sp_034410_wtrm, Sp_012371z616, Sp_154841z6136, Sp_061600_geey, Sp_126240_mjta, Sp_049280_dqke, Sp_209211z15885, Sp_003730_kutw, Sp_210011z16771, Sp_131340_ttuj,
Sp_157710_hsgt, Sp_156101z6277, Sp_079290_hwwi, Sp_072141z2528, Sp_077410_niig, Sp_144180_nqnx, Sp_132531z5053, Sp_196020_jqzk, Sp_208601z14592, Sp_000160_iorn, Sp_122840_hdnd, Sp_023120_xyzt, Sp_136650_fnef, Sp_005611z387, Sp_097260_kqwu, Sp_151341z5951, Sp_037710_stse, Sp_145210_imoj, Sp_183400_uoon, Sp_158811z6468, Sp_039471z1497, Sp_096731z3460, Sp_060310_kmds, Sp_164080_isud, Sp_203101z11490,
Sp_208061z12724, Sp_032070_aqje, Sp_068030_nefx, Sp_110020_oqyg, Sp_007880_ipex, Sp_001000_njyd, Sp_066501z2349, Sp_012491z627, Sp_173130_ryow, Sp_045790_ytow, Sp_026570_okuo, Sp_209261z16045, Sp_044970_fpje, Sp_187071z9119, Sp_062740_nkok, Sp_044050_kpgw, Sp_162160_ztxp, Sp_015540_rjso, Sp_012560_pfam, Sp_204790_jtgd, Sp_140540_dpqx, Sp_210001z16740, Sp_203111z11512, Sp_136531z5212, Sp_101040_qsjo,
Sp_149650_exur, Sp_024820_ycrm, Sp_117611z4472, Sp_187071z9121, Sp_031271z1156, Sp_211691z17658, Sp_007310_qmdq, Sp_105691z3829, Sp_009700_axta, Sp_039280_mgox, Sp_037830_teft, Sp_207230_jeyh, Sp_036890_xghz, Sp_208591z14472, Sp_208921z15365, Sp_032420_fmtu, Sp_145001z5619, Sp_066170_jdzd, Sp_176241z8027, Sp_209071z15673, Sp_061360_dwsd, Sp_020110_jzyj, Sp_142220_tjnn, Sp_208051z12697, Sp_149580_ntmx,
Sp_099340_ijoz, Sp_123360_nazs, Sp_125940_makd, Sp_010850_ckzq, Sp_162230_duyh, Sp_112900_htfa, Sp_180840_gmwi, Sp_122280_atkw, Sp_133320_kghg, Sp_097350_azys, Sp_021371z875, Sp_209921z16695, Sp_000821z32, Sp_048280_muzy, Sp_040931z1522, Sp_011410_jgxg, Sp_065560_taim, Sp_090080_mdrt, Sp_015010_rips, Sp_169140_kutc, Sp_130530_xprs, Sp_068990_uzje, Sp_123280_wuqf, Sp_115500_xqpu, Sp_055620_kwhr,
Sp_074880_qxcj, Sp_159950_eyst, Sp_181921z8472, Sp_022001z885, Sp_121750_satz, Sp_107981z3988, Sp_155330_rqps, Sp_196280_irxs, Sp_022490_rtjp, Sp_084150_wstt, Sp_192360_aagp, Sp_133140_staj, Sp_020870_smtc, Sp_163480_qfmr, Sp_210581z17202, Sp_022740_yowa, Sp_182050_sppg, Sp_032750_frty, Sp_059110_nrow, Sp_124300_epgn, Sp_159821z6556, Sp_005560_oqxt, Sp_096091z3438, Sp_096980_jtwi, Sp_198490_ydyh,
Sp_047900_wesn, Sp_038020_ynne, Sp_216830_tdgm, Sp_044360_nduj, Sp_208181z12994, Sp_140821z5424, Sp_145671z5650, Sp_133800_qfzn, Sp_148411z5801, Sp_072091z2524, Sp_199570_huue, Sp_187900_egcp, Sp_149050_pugj, Sp_147070_izwg, Sp_199980_uiri, Sp_129730_goru, Sp_083180_dggx, Sp_098260_fzqo, Sp_031140_rmpq, Sp_150700_xzyq, Sp_041630_atjw, Sp_201620_ycua, Sp_208491z14192, Sp_212461z17980, Sp_067030_krrh,
Sp_043070_cugx, Sp_147120_uqrs, Sp_108880_jaqj, Sp_049510_mmiq, Sp_120131z4572, Sp_137210_fnap, Sp_009161z500, Sp_186170_offa, Sp_208181z12993, Sp_002950_rcud, Sp_000490_fexs, Sp_208951z15479, Sp_210571z17180, Sp_014110_sfps, Sp_146220_rfxa, Sp_199760_mdnf, Sp_211521z17588, Sp_151860_rrfr, Sp_104550_oeqd, Sp_057550_qdpm, Sp_153110_xgug, Sp_093890_mywa, Sp_208671z14699, Sp_123290_xokj, Sp_068180_uufu,
Sp_202240_zdqj, Sp_183041z8568, Sp_002071z77, Sp_150780_ptsm, Sp_095070_jfsw, Sp_182861z8554, Sp_126150_hdcd, Sp_208591z14566, Sp_078850_fecr, Sp_120460_ummn, Sp_091961z3252, Sp_078660_pmqc, Sp_049700_rysj, Sp_192840_npmu, Sp_088621z3130, Sp_197060_oazf, Sp_113860_deqs, Sp_181990_prci, Sp_011720_unge, Sp_208191z13135, Sp_177680_iqhe, Sp_050131z1821, Sp_090420_phes, Sp_041301z1541, Sp_119430_qohq,
Sp_110450_wrcq, Sp_091350_cjmf, Sp_177620_ptwy, Sp_207920_gmzx, Sp_060190_nsuj, Sp_083640_rknd, Sp_145740_gwrq, Sp_095490_okqa, Sp_115480_rhhz, Sp_209271z16084, Sp_195320_ooek, Sp_080530_cqww, Sp_060660_freg, Sp_028560_swuw, Sp_168520_yjgq, Sp_186580_cetq, Sp_088810_tswu, Sp_208521z14230, Sp_115690_rwep, Sp_099461z3595, Sp_187071z9122, Sp_134500_teyp, Sp_196610_kgug, Sp_208071z12814, Sp_173190_gpjd,
Sp_208191z13136, Sp_019900_odkk, Sp_208591z14458, Sp_099411z3589, Sp_057980_nmia, Sp_015810_qzxa, Sp_016050_cjng, Sp_153970_gmxy, Sp_022410_pnpr, Sp_081680_wfxq, Sp_020700_ugoy, Sp_057340_mrdx, Sp_182320_mpms, Sp_009850_thwd, Sp_052460_zeyy, Sp_191350_hiuz, Sp_208191z13116, Sp_078410_weph, Sp_169610_zwpj, Sp_063030_pdcm, Sp_181180_rqno, Sp_191140_xfrg, Sp_024870_skya, Sp_178160_fpjg, Sp_066680_jtot,
Sp_077110_fsdj, Sp_097411z3501, Sp_090520_wziz, Sp_174021z7854, Sp_021061z861, Sp_148910_zkfn, Sp_053440_txtw, Sp_035240_osox, Sp_128650_ynpj, Sp_180911z8396, Sp_063400_qmxz, Sp_129260_piwt, Sp_082730_soqj, Sp_034670_xyzf, Sp_206241z12036, Sp_180150_fjqs, Sp_025650_iaes, Sp_055090_wxju, Sp_187810_tgdo, Sp_000240_schn, Sp_035620_fqxh, Sp_025850_ngzk, Sp_052630_emjn, Sp_180390_hsjj, Sp_016270_tsyq,
Sp_129280_dazu, Sp_210461z17077, Sp_118440_ntgp, Sp_085230_xhfw, Sp_057281z2064, Sp_153831z6074, Sp_098500_tquf, Sp_208121z12900, Sp_081451z2847, Sp_064490_jmro, Sp_210581z17199, Sp_177380_ztxy, Sp_006870_fwpd, Sp_097650_cyaa, Sp_210351z16970, Sp_163530_soak, Sp_211211z17396, Sp_016210_euey, Sp_208181z13052, Sp_210441z17068, Sp_208851z15295, Sp_079930_tkhe, Sp_050700_titm, Sp_060380_arsd, Sp_005220_iixe,
Sp_120780_ppyi, Sp_110530_tehg, Sp_069930_yscx, Sp_193460_pczp, Sp_208871z15314, Sp_033970_nrzo, Sp_122611z4656, Sp_011960_yujh, Sp_088530_wpzu, Sp_077550_yisi, Sp_096630_zska, Sp_178070_uiyi, Sp_208571z14335, Sp_163700_odhe, Sp_062360_joqz, Sp_059000_ixei, Sp_164811z7132, Sp_145680_xtns, Sp_139420_apag, Sp_047830_czsq, Sp_119060_smfy, Sp_021321z869, Sp_108690_zzkh, Sp_151291z5948, Sp_116941z4454,
Sp_071510_rzqg, Sp_020580_fscz, Sp_055991z2019, Sp_175470_jcxf, Sp_169990_uznq, Sp_069720_rxjt, Sp_061261z2184, Sp_040460_mhwf, Sp_199071z10756, Sp_209761z16538, Sp_208951z15412, Sp_125990_mxyr, Sp_153950_jttu, Sp_106010_nkzp, Sp_178960_fznh, Sp_128250_kesu, Sp_156960_nmfh, Sp_031060_hgrz, Sp_020420_jnzx, Sp_185670_tktj, Sp_189900_jcge, Sp_108701z4033, Sp_040530_xuja, Sp_173561z7789, Sp_041120_iasz,
Sp_079840_xqus, Sp_209331z16159, Sp_197880_ytio, Sp_211661z17650, Sp_034820_stnf, Sp_015030_pdzm, Sp_116120_fgjf, Sp_090090_jyuz, Sp_063580_ixpi, Sp_146270_izds, Sp_062200_dpda, Sp_030190_yata, Sp_209331z16151, Sp_165910_timi, Sp_072861z2551, Sp_168060_grcd, Sp_208741z14824, Sp_010590_ardw, Sp_208691z14731, Sp_185010_mgcx, Sp_211441z17549, Sp_042830_ozyn, Sp_035061z1347, Sp_085420_cxcf, Sp_030500_fufn,
Sp_210211z16834, Sp_114490_nfoo, Sp_107330_kuud, Sp_208051z12706, Sp_111190_difc, Sp_031941z1172, Sp_209631z16438, Sp_137030_mdqp, Sp_208521z14228, Sp_062820_uoma, Sp_190190_atcr, Sp_177810_jajc, Sp_097000_ahyn, Sp_178860_kdta, Sp_021920_mmsq, Sp_210331z16934, Sp_030650_smrf, Sp_028460_uzdt, Sp_078940_shek, Sp_092450_szjp, Sp_005930_fnou, Sp_089410_rmse, Sp_144330_pdzi, Sp_210150_jmhx, Sp_057290_fgoi,
Sp_140181z5387, Sp_216960_hzha, Sp_142930_jzer, Sp_098100_aisp, Sp_086330_pntz, Sp_069000_hfdu, Sp_068570_tzop, Sp_160460_eggs, Sp_036871z1415, Sp_098560_twrn, Sp_158811z6467, Sp_001950_idwu, Sp_002670_dawm, Sp_213111z18096, Sp_034790_ufqc, Sp_088390_wfxs, Sp_113230_gecx, Sp_166080_roit, Sp_084700_jaut, Sp_195730_inry, Sp_159590_ipmu, Sp_130430_iokm, Sp_125591z4754, Sp_208341z13724, Sp_209171z15848,
Sp_183490_twen, Sp_211201z17391, Sp_079950_sjfz, Sp_106130_syqe, Sp_112820_hqnj, Sp_007450_pnti, Sp_209971z16716, Sp_073711z2575, Sp_110061z4094, Sp_080601z2804, Sp_156101z6257, Sp_208551z14296, Sp_210011z16772, Sp_124241z4703, Sp_189520_amde, Sp_164380_hjyw, Sp_065400_djzn, Sp_075240_tnxn, Sp_208771z14877, Sp_199350_zhzc, Sp_208581z14447, Sp_189921z9550, Sp_142700_kogu, Sp_208131z12918, Sp_208671z14697,
Sp_159381z6535, Sp_208700_wzwm, Sp_132710_epzh, Sp_097420_peup, Sp_010990_jntr, Sp_052420_xfts, Sp_094600_ngrt, Sp_002610_wxzy, Sp_178330_ehmw, Sp_160141z6583, Sp_034920_hsit, Sp_164281z6884, Sp_208551z14285, Sp_180681z8380, Sp_030830_ghtp, Sp_144610_yxzy, Sp_209211z15886, Sp_022020_runx, Sp_002880_aizx, Sp_026100_wsiz, Sp_135200_dkwd, Sp_209971z16714, Sp_062220_hyyg, Sp_128160_nrqt, Sp_210950_kcrp,
Sp_121190_ouox, Sp_057640_tnjo, Sp_067740_pdik, Sp_213241z18109, Sp_174870_poym, Sp_208781z15055, Sp_208331z13660, Sp_059910_zgyy, Sp_073150_yskr, Sp_187750_xjon, Sp_049710_fnkg, Sp_154840_sads, Sp_159020_igmi, Sp_057210_wxdz, Sp_020790_cnpg, Sp_002860_wmgy, Sp_154741z6120, Sp_210351z16962, Sp_041710_wxzs, Sp_033170_gmxs, Sp_075171z2621, Sp_171440_eirq, Sp_171690_nomz, Sp_065841z2324, Sp_172371z7718,
Sp_093110_fees, Sp_208571z14383, Sp_177721z8104, Sp_107010_iqpe, Sp_210211z16859, Sp_017190_pdgi, Sp_034040_wzsj, Sp_211081z17378, Sp_154520_ewdr, Sp_138360_nmcu, Sp_210211z16845, Sp_208250_dstu, Sp_148271z5779, Sp_209071z15723, Sp_058470_aory, Sp_186181z9026, Sp_135590_akae, Sp_058570_eszd, Sp_067840_xnsr, Sp_188571z9274, Sp_010231z534, Sp_177960_zdgi, Sp_074990_twqr, Sp_190370_eoqf, Sp_083920_qekq,
Sp_180651z8336, Sp_181921z8476, Sp_162460_epug, Sp_208521z14229, Sp_061150_eait, Sp_189290_mwwp, Sp_050710_kezc, Sp_054370_dsqe, Sp_088100_gseq, Sp_090230_rknj, Sp_209461z16247, Sp_074271z2590, Sp_027040_zsfj, Sp_208491z14167, Sp_212150_xxow, Sp_113480_wups, Sp_205360_ucyo, Sp_183250_icax, Sp_145170_crtu, Sp_208571z14416, Sp_085670_iapo, Sp_065390_ncfc, Sp_043020_rtxt, Sp_208061z12723, Sp_173150_dpmq,
Sp_183650_cegu, Sp_178041z8125, Sp_087060_teoz, Sp_180970_yprn, Sp_153751z6071, Sp_005351z298, Sp_035500_jria, Sp_208560_kgxr, Sp_191980_ehnz, Sp_025510_dfoi, Sp_118390_tpsd, Sp_005351z297, Sp_084200_ajds, Sp_086050_pupc, Sp_064030_cpce, Sp_010700_yous, Sp_148230_dgra, Sp_019680_tgon, Sp_139310_tsjd, Sp_194670_egpe, Sp_109140_hrno, Sp_024800_otga, Sp_165280_fcfw, Sp_208551z14281, Sp_023540_uhkk,
Sp_066920_dshk, Sp_026380_phtr, Sp_055250_xfdy, Sp_168780_zhrf, Sp_211881z17747, Sp_121950_pjtg, Sp_114080_otsd, Sp_101000_kqna, Sp_070180_ifkz, Sp_150070_enwy, Sp_090891z3209, Sp_164281z6883, Sp_069860_zqox, Sp_208571z14421, Sp_145810_ajth, Sp_210571z17169, Sp_111760_txyq, Sp_115011z4385, Sp_197411z10486, Sp_052240_mtuy, Sp_059670_uchn, Sp_169820_qrsr, Sp_211920_fdtk, Sp_147570_gdoz, Sp_145670_kndx,
Sp_071220_xdnd, Sp_208451z14041, Sp_062980_qujh, Sp_127601z4856, Sp_119480_cxqc, Sp_034990_pexn, Sp_149670_accz, Sp_021710_eeos, Sp_209211z15895, Sp_098651z3558, Sp_116391z4425, Sp_077001z2677, Sp_142310_fwnd, Sp_028090_pzqt, Sp_076270_kzyq, Sp_189030_dxuq, Sp_086790_gfwj, Sp_130660_zddm, Sp_035110_wgdk, Sp_120850_ssih, Sp_043220_mxnh, Sp_131290_rjfh, Sp_158830_uaec, Sp_083970_hthw, Sp_210001z16759,
Sp_086580_acww, Sp_210701z17254, Sp_126440_yhfo, Sp_109790_xfyt, Sp_172940_kgac, Sp_209061z15667, Sp_208781z15093, Sp_088800_xohy, Sp_175180_ieni, Sp_142850_tiiy, Sp_061370_zwyg, Sp_204541z11764, Sp_084191z2992, Sp_057590_cskf, Sp_116510_grgg, Sp_082720_kfhh, Sp_074470_emdn, Sp_151900_xqch, Sp_025760_tqtq, Sp_184260_ofeo, Sp_039110_qhjf, Sp_209121z15800, Sp_005140_fsrk, Sp_064730_oxsk, Sp_089741z3156,
Sp_096961z3475, Sp_208521z14227, Sp_070640_izrr, Sp_210721z17261, Sp_208781z14928, Sp_126910_iiam, Sp_183920_waoc, Sp_031360_qrag, Sp_208071z12868, Sp_081601z2874, Sp_006040_dhkx, Sp_112860_ogmf, Sp_176970_tdfq, Sp_202190_kmwh, Sp_138130_szqy, Sp_208951z15416, Sp_103951z3771, Sp_023740_theh, Sp_072700_faoo, Sp_055770_zygu, Sp_204890_hegx, Sp_099090_wcrm, Sp_006060_sazz, Sp_009040_prxc, Sp_058730_ogut,
Sp_124970_mojf, Sp_056301z2027, Sp_044950_frpp, Sp_122960_mqcz, Sp_101260_ypsy, Sp_008770_eqyh, Sp_076060_ozzg, Sp_013020_ymfs, Sp_157390_gcto, Sp_049690_zrrk, Sp_133080_xgkz, Sp_209631z16436, Sp_209131z15825, Sp_159360_mrif, Sp_139390_suog, Sp_016260_qnqh, Sp_055930_nwqt, Sp_199771z10940, Sp_050940_odiu, Sp_160980_zwgs, Sp_100120_hrea, Sp_117330_zsjj, Sp_036460_gfdi, Sp_122360_dtqq, Sp_154940_imjw,
Sp_208181z13055, Sp_015430_qfwq, Sp_148150_onow, Sp_072230_dtom, Sp_212560_fsmk, Sp_018280_gska, Sp_048140_ppdf, Sp_039630_dztr, Sp_208211z13228, Sp_008550_pprc, Sp_201690_eyer, Sp_167640_jero, Sp_024730_swoi, Sp_209231z15969, Sp_007320_xjdx, Sp_023000_wirp, Sp_146231z5680, Sp_031640_gnod, Sp_156940_hirn, Sp_179450_sedf, Sp_107500_hizm, Sp_192591z9920, Sp_134970_yfzo, Sp_027840_qkng, Sp_076600_jopk,
Sp_079621z2759, Sp_193740_auuk, Sp_166331z7257, Sp_188850_momc, Sp_065200_mecj, Sp_092660_cush, Sp_097460_pwkr, Sp_081720_jgdf, Sp_208541z14258, Sp_209971z16713, Sp_048890_qmyh, Sp_089321z3144, Sp_203311z11540, Sp_090530_ucmj, Sp_169791z7455, Sp_073710_rgmq, Sp_134130_zacg, Sp_041350_tsni, Sp_076610_muam, Sp_106700_ahhk, Sp_161710_kitf, Sp_206871z12120, Sp_010421z546, Sp_046001z1712, Sp_093990_sont,
Sp_093750_cooo, Sp_211710_jiog, Sp_016590_qhaw, Sp_080660_egdm, Sp_121840_fzwd, Sp_177180_nfor, Sp_209131z15824, Sp_176740_aztz, Sp_142780_ticc, Sp_063050_ujup, Sp_074540_nijo, Sp_180320_prhk, Sp_028140_eanm, Sp_010060_scjm, Sp_208121z12910, Sp_106760_fcst, Sp_129050_sdys, Sp_149030_ifsi, Sp_028420_mkfs, Sp_097470_gokc, Sp_119850_pwwm, Sp_042330_kiwa, Sp_208591z14531, Sp_208591z14543, Sp_133340_dsky,
Sp_177360_rdfw, Sp_100810_chyc, Sp_004370_hrut, Sp_203980_szqa, Sp_173620_eijg, Sp_017240_ieoe, Sp_036970_ppca, Sp_008450_hemf, Sp_208130_rxex, Sp_148610_dwkx, Sp_043920_wjhs, Sp_160790_nihw, Sp_202741z11239, Sp_208821z15235, Sp_163500_yufj, Sp_070480_esgt, Sp_130951z4984, Sp_039980_qfhu, Sp_051490_eeej, Sp_103450_xaya, Sp_069300_ekmy, Sp_005320_ijxm, Sp_083420_zmej, Sp_159350_fmrp, Sp_155650_djqj,
Sp_024880_etep, Sp_017040_jdwf, Sp_056480_egqy, Sp_034730_xuas, Sp_041220_qqhw, Sp_124030_dknj, Sp_192820_yzuj, Sp_159120_xqwr, Sp_094991z3398, Sp_179900_aqdq, Sp_004920_iptc, Sp_208871z15311, Sp_054420_ycik, Sp_204880_yfym, Sp_132320_czrc, Sp_141021z5434, Sp_075550_tsjx, Sp_089390_suox, Sp_092340_donr, Sp_132701z5058, Sp_018160_rghs, Sp_144341z5584, Sp_023541z925, Sp_040620_gudh, Sp_088031z3109,
Sp_091900_xkyi, Sp_079790_yrue, Sp_026560_eipu
